Citric Acid Cycle in Solimonas flava DSM 18980
Subsystem of EMBL GEMs Solimonas flava DSM 18980, a genome-scale metabolic model of Solimonas flava DSM 18980. It holds 10 reactions and 14 genes.
The model file names no subsystems; reactions are grouped by the subsystem or pathway that their identifiers have in BiGG, VMH, KEGG or MetaCyc, so a group may be only a fragment of its pathway.

1. Oxoglutarate dehydrogenase (dihydrolipoamide S-succinyltransferase) (AKGDb), EC 2.3.1.61
   CoA + S Succinyldihydrolipoamide => Succinyl-CoA + Dihydrolipoamide  (cytosol)
   Genes: WP_028006999.1

2. Succinyl-CoA synthetase (ADP-forming) (SUCOAS), EC 6.2.1.5
   ATP + CoA + Succinate <=> ADP + Phosphate + Succinyl-CoA  (cytosol)
   Genes: WP_028009507.1 and WP_028009508.1

3. Fumarase (FUM), EC 4.2.1.2
   Fumarate + H2O <=> L-Malate  (cytosol)
   Genes: WP_028006654.1 or WP_028006663.1

4. Malate dehydrogenase (MDH), EC 1.1.1.37
   L-Malate + NAD+ <=> H+ + NADH + Oxaloacetate  (cytosol)
   Genes: WP_020647711.1 or WP_028006671.1

5. Citrate synthase (CS), EC 2.3.3.3
   Acetyl-CoA + H2O + Oxaloacetate => Citrate + CoA + H+  (cytosol)
   Genes: WP_028007483.1

6. Aconitase (ACONT), EC 4.2.1.3
   Citrate <=> Isocitrate  (cytosol)
   Genes: WP_028006713.1 or WP_028006714.1

7. Aconitase (half-reaction B, Isocitrate hydro-lyase) (ACONTb), EC 4.2.1.3
   Cis-Aconitate + H2O <=> Isocitrate  (cytosol)
   Genes: WP_028006713.1 or WP_028006714.1

8. Isocitrate dehydrogenase (NADP) (ICDHyr), EC 1.1.1.42
   Isocitrate + NADP+ <=> 2-Oxoglutarate + CO2 + NADPH  (cytosol)
   Genes: WP_028007718.1 or WP_028009304.1

9. 2-Oxogluterate dehydrogenase (AKGDH), EC 2.3.1.61
   2-Oxoglutarate + CoA + NAD+ => CO2 + NADH + Succinyl-CoA  (cytosol)
   Genes: WP_028006998.1 and WP_028006999.1 and WP_028007003.1

10. Aconitase (half-reaction A, Citrate hydro-lyase) (ACONTa), EC 4.2.1.3
   Citrate <=> Cis-Aconitate + H2O  (cytosol)
   Genes: WP_028006713.1 or WP_028006714.1

Genes: WP_028006713.1, WP_028006714.1, WP_028006999.1, WP_028006998.1, WP_028007003.1, WP_028007483.1, WP_028006654.1, WP_028006663.1, WP_028007718.1, WP_028009304.1, WP_020647711.1, WP_028006671.1, WP_028009507.1, WP_028009508.1